Pathway: Homologous recombination - Pyrococcus abyssi
KEGG pathway pab03440
Organism: Pyrococcus abyssi (Prokaryotes > Archaea > Methanobacteriota > Pyrococcus)
Projected from a reference pathway through KEGG orthologs, so not all of it need apply to this organism.
Class: Genetic Information Processing > Replication and repair

Genes:
  recJ-like (PAB0034): recJ-like single-stranded exonuclease recJ homolog [K07462; EC 3.1.-.-]
  PAB1002: Bacterial regulatory protein, Fis family, putative [K03655; EC 5.6.2.4]
